Vesicle trafficking > endomembrane trafficking > trans-Golgi-network (TGN) trafficking > YPT protein
Cyanidioschyzon merolae, MapMan bin assignment (Mercator4 X4, Ensembl Plants 39)

Identifier: 22.6.6.2
Parent bin: Vesicle trafficking > endomembrane trafficking > trans-Golgi-network (TGN) trafficking

Genes assigned to this bin (1):
- CYME_CMC067C (hypothetical protein)
